Glycine, serine and threonine metabolism - Schizosaccharomyces osmophilus (fission yeast)
KEGG pathway som00260
Organism: Schizosaccharomyces osmophilus (fission yeast) (Eukaryotes > Fungi > Ascomycetes > Schizosaccharomycetes)
Genes are placed on KEGG's reference pathway by orthology. The organism may not use every step.
Only part of this genome's gene assignments is listed here.
Class: Metabolism > Amino acid metabolism

Serine is derived from 3-phospho-D-glycerate, an intermediate of glycolysis, and glycine is derived from serine. Threonine is an essential amino acid, which animals cannot synthesize. In bacteria and plants, threonine is derived from aspartate.

Serine biosynthesis, glycerate-3P => serine (module M00020, complete in this genome)
(1) 3-Phospho-D-glycerate <=> 3-Phosphonooxypyruvate. 3-Phospho-D-glycerate + NAD+ <=> 3-Phosphonooxypyruvate + NADH + H+ (R01513, EC 1.1.1.95). Catalysed by D-3-phosphoglycerate dehydrogenase / 2-oxoglutarate reductase: ser3 (SOMG_04254).
(2) 3-Phosphonooxypyruvate <=> O-Phospho-L-serine. O-Phospho-L-serine + 2-Oxoglutarate <=> 3-Phosphonooxypyruvate + L-Glutamate (R04173, EC 2.6.1.52). Catalysed by phosphoserine aminotransferase: ser1 (SOMG_04574).
(3) O-Phospho-L-serine => L-Serine. O-Phospho-L-serine + H2O <=> L-Serine + Orthophosphate (R00582, EC 3.1.3.3). Catalysed by phosphoserine phosphatase: ser2 (SOMG_03175).

Glycine cleavage system (module M00621, complete in this genome)
(1) Glycine + Lipoylprotein <=> [Protein]-S8-aminomethyldihydrolipoyllysine + CO2 (R03425, EC 1.4.4.2). Catalysed by glycine cleavage system P protein (glycine dehydrogenase): gcv2 (SOMG_05097).
(2) [Protein]-S8-aminomethyldihydrolipoyllysine + Tetrahydrofolate <=> Dihydrolipoylprotein + 5,10-Methylenetetrahydrofolate + Ammonia (R04125, EC 2.1.2.10). Catalysed by glycine cleavage system T protein (aminomethyltransferase): gcv1 (SOMG_00258).
(3) Dihydrolipoylprotein => Lipoylprotein. Dihydrolipoylprotein + NAD+ <=> Lipoylprotein + NADH + H+ (R03815, EC 1.8.1.4). Catalysed by dihydrolipoyl dehydrogenase: dld1 (SOMG_00349).
(4) From the substrate of step 2: Glycine + Tetrahydrofolate => Ammonia + 5,10-Methylenetetrahydrofolate. Glycine + Tetrahydrofolate + NAD+ <=> 5,10-Methylenetetrahydrofolate + Ammonia + CO2 + NADH + H+ (R01221, EC 1.4.1.27). Catalysed by glycine cleavage system P protein (glycine dehydrogenase): gcv2; dihydrolipoyl dehydrogenase: dld1; glycine cleavage system T protein (aminomethyltransferase): gcv1; glycine cleavage system H protein: gcv3 (SOMG_01220).

Threonine biosynthesis, aspartate => homoserine => threonine (module M00018, partly present)
(1) L-Aspartate => 4-Phospho-L-aspartate. Reaction R00480.
(2) 4-Phospho-L-aspartate => L-Aspartate 4-semialdehyde. L-Aspartate 4-semialdehyde + Orthophosphate + NADP+ <=> 4-Phospho-L-aspartate + NADPH + H+ (R02291, EC 1.2.1.11). Catalysed by aspartate-semialdehyde dehydrogenase: hom2 (SOMG_04115).
(3) L-Aspartate 4-semialdehyde <=> L-Homoserine. L-Homoserine + NAD+ <=> L-Aspartate 4-semialdehyde + NADH + H+ (R01773, EC 1.1.1.3). Catalysed by homoserine dehydrogenase: hom6 (SOMG_01031). Alternatively: L-Homoserine + NADP+ <=> L-Aspartate 4-semialdehyde + NADPH + H+ (R01775, EC 1.1.1.3). Catalysed by homoserine dehydrogenase: hom6.
(4) L-Homoserine => O-Phospho-L-homoserine. ATP + L-Homoserine <=> ADP + O-Phospho-L-homoserine (R01771, EC 2.7.1.39). Catalysed by homoserine kinase: thr1 (SOMG_01046).
(5) O-Phospho-L-homoserine => L-Threonine. Reaction R01466.

Betaine degradation, bacteria, betaine => pyruvate (module M00975, partly present)
(1) Betaine => N,N-Dimethylglycine. Reaction R13016.
(2) N,N-Dimethylglycine => Sarcosine. Reaction R01564 or R01565 or R13028.
(3) Sarcosine => Glycine. Sarcosine + H2O + Oxygen <=> Glycine + Formaldehyde + Hydrogen peroxide (R00610, EC 1.5.3.1). Catalysed by sarcosine oxidase / L-pipecolate oxidase: fap2 (SOMG_01771), fap1 (SOMG_02323).
(4) Glycine <=> L-Serine. 5,10-Methylenetetrahydrofolate + Glycine + H2O <=> Tetrahydrofolate + L-Serine (R00945, EC 2.1.2.1). Catalysed by glycine hydroxymethyltransferase: shm1 (SOMG_00278), shm2 (SOMG_02742).
(5) L-Serine => Pyruvate. L-Serine <=> Pyruvate + Ammonia (R00220, EC 4.3.1.19). Catalysed by threonine dehydratase: tda1 (SOMG_00518).

Further reactions
* Betaine aldehyde => Betaine. Betaine aldehyde + NAD+ + H2O <=> Betaine + NADH + 2 H+ (R02565, EC 1.2.1.8). Catalysed by betaine-aldehyde dehydrogenase: atd3 (SOMG_04530).
* Betaine aldehyde => Betaine. Betaine aldehyde + NADP+ + H2O <=> Betaine + NADPH + 2 H+ (R02566, EC 1.2.1.8). Catalysed by betaine-aldehyde dehydrogenase: atd3.
* L-Threonine <=> Glycine. L-Threonine <=> Glycine + Acetaldehyde (R00751, EC 4.1.2.48). Catalysed by threonine aldolase: gly1 (SOMG_03704).
* Glycine => Glyoxylate. Glycine + H2O + Oxygen <=> Glyoxylate + Ammonia + Hydrogen peroxide (R00366, EC 1.4.3.3). Catalysed by D-amino-acid oxidase: dao1 (SOMG_02970).
* Aminoacetone => Methylglyoxal. Aminoacetone + H2O + Oxygen <=> Methylglyoxal + Ammonia + Hydrogen peroxide (R02529, EC 1.4.3.21). Catalysed by primary-amine oxidase: cao1 (SOMG_00229).
* Glycine => 5-Aminolevulinate. Succinyl-CoA + Glycine <=> 5-Aminolevulinate + CoA + CO2 (R00830, EC 2.3.1.37). Catalysed by 5-aminolevulinate synthase: SOMG_00228.
* Glycine <=> L-Allothreonine. L-Allothreonine <=> Glycine + Acetaldehyde (R06171, EC 4.1.2.48). Catalysed by threonine aldolase: gly1.
* L-Threonine => 2-Oxobutanoate. L-Threonine <=> 2-Oxobutanoate + Ammonia (R00996, EC 4.3.1.19). Catalysed by threonine dehydratase: tda1.
* D-Serine <=> Pyruvate. D-Serine <=> Pyruvate + Ammonia (R00221, EC 4.3.1.18). Catalysed by D-serine ammonia-lyase: SOMG_00068.
* L-Serine => Phosphatidylserine. CDP-diacylglycerol + L-Serine <=> CMP + Phosphatidylserine (R01800, EC 2.7.8.8). Catalysed by CDP-diacylglycerol---serine O-phosphatidyltransferase: pps1 (SOMG_02982).
* L-Serine => L-Tryptophan. L-Serine + Indoleglycerol phosphate <=> L-Tryptophan + D-Glyceraldehyde 3-phosphate + H2O (R02722, EC 4.2.1.20). Catalysed by tryptophan synthase: trp2 (SOMG_02850).
* D-Glycerate => 3-Phospho-D-glycerate. ATP + D-Glycerate <=> ADP + 3-Phospho-D-glycerate (R01514, EC 2.7.1.31). Catalysed by D-glycerate 3-kinase: mug58 (SOMG_03810).
* 2-Phospho-D-glycerate <=> 3-Phospho-D-glycerate (R01518, EC 5.4.2.11). Catalysed by 2,3-bisphosphoglycerate-dependent phosphoglycerate mutase: gpm1 (SOMG_03971).

Modules complete in this genome
* Serine biosynthesis, glycerate-3P => serine (M00020)
* Glycine cleavage system (M00621)
